RNA biosynthesis > RNA polymerase II-dependent transcription > transcription co-activation > MEDIATOR complex > other components > component MED25
Solanum lycopersicum, MapMan bin assignment (PLAZA 5.0)

Identifier: 15.3.4.4.5.1
Parent bin: RNA biosynthesis > RNA polymerase II-dependent transcription > transcription co-activation > MEDIATOR complex > other components

Genes assigned to this bin (2):
- LOC101262717 (mediator of RNA polymerase II transcription subunit 25)
- LOC101258928 (mediator of RNA polymerase II transcription subunit 25)
